Multi-process regulation > Rop-GTPase regulatory system > small GTPase (ROP)
Cenchrus purpureus, MapMan bin assignment (PLAZA 5.0)

Identifier: 27.4.1
Parent bin: Multi-process regulation > Rop-GTPase regulatory system

Genes assigned to this bin (13):
- GWHGAORA003560
- GWHGAORA004897
- GWHGAORA015025
- GWHGAORA016304
- GWHGAORA016697
- GWHGAORA025227
- GWHGAORA025268
- GWHGAORA038531
- GWHGAORA039809
- GWHGAORA056529
- GWHGAORA058075
- GWHGAORA060702
- GWHGAORA061304
